A KEGG organism pathway
Organism: Bacteroides hominis Tbg-22
Genes are placed on KEGG's reference pathway by orthology. The organism may not use every step.
Only part of this genome's gene assignments is listed here.

## Reactions
- Succinate <=> Fumarate. Quinone + Succinate <=> Hydroquinone + Fumarate (R02164, EC 1.3.5.1). Catalysed by succinate dehydrogenase cytochrome b subunit: OXB14_003235.
- Pyruvate => Acetyl-CoA. Acetyl-CoA + Formate <=> CoA + Pyruvate (R00212, EC 2.3.1.54). Catalysed by formate C-acetyltransferase: pflB (OXB14_009215).
- Pyruvate => (S)-2-Acetolactate. (S)-2-Acetolactate + CO2 <=> 2 Pyruvate (R00226, EC 2.2.1.6). Catalysed by acetolactate synthase I/III small subunit: ilvN (OXB14_020275).
- Pyruvate => Acetyl-CoA. 2 Reduced ferredoxin + Acetyl-CoA + CO2 + 2 H+ <=> 2 Oxidized ferredoxin + Pyruvate + CoA (R01196, EC 1.2.7.1, 1.2.7.11). Catalysed by 2-oxoglutarate/2-oxoacid ferredoxin oxidoreductase subunit beta: OXB14_010355; pyruvate-ferredoxin/flavodoxin oxidoreductase: nifJ (OXB14_017805).
- Butanoic acid <=> Butanoylphosphate. ATP + Butanoic acid <=> ADP + Butanoylphosphate (R01688, EC 2.7.2.7). Catalysed by butyrate kinase: buk (OXB14_002150).

Name of this pathway: Butanoate metabolism - Bacteroides hominis Tbg-22
KEGG pathway bhom00650
Class: Metabolism > Carbohydrate metabolism
